Organism: Branchiibius hedensis. Proteins placed by automatic annotation (unreviewed entries).

Sub-pathway: isopentenyl diphosphate from 1-deoxy-D-xylulose 5-phosphate
Step 1 of 6: 1-deoxy-D-xylulose-5-phosphate reductoisomerase (EC 1.1.1.267). Genes: dxr (SAMN04489750_1947, A0A2Y9BTU5)
  2-C-methyl-D-erythritol 4-phosphate + NADP(+) = 1-deoxy-D-xylulose 5-phosphate + NADPH + H(+) [RHEA:13717]
Step 2 of 6: 2-C-methyl-D-erythritol 4-phosphate cytidylyltransferase (EC 2.7.7.60). Genes: ispD (SAMN04489750_2757, A0A2Y9BUA5)
  2-C-methyl-D-erythritol 4-phosphate + CTP + H(+) = 4-CDP-2-C-methyl-D-erythritol + diphosphate [RHEA:13429]
Step 3 of 6: 4-(cytidine 5'-diphospho)-2-C-methyl-D-erythritol kinase (EC 2.7.1.148). Genes: ispE (SAMN04489750_2491, A0A2Y8ZUF9)
  4-CDP-2-C-methyl-D-erythritol + ATP = 4-CDP-2-C-methyl-D-erythritol 2-phosphate + ADP + H(+) [RHEA:18437]
Step 4 of 6: 2-C-methyl-D-erythritol 2,4-cyclodiphosphate synthase (EC 4.6.1.12). Genes: ispF (SAMN04489750_2756, A0A2Y8ZSQ0)
  4-CDP-2-C-methyl-D-erythritol 2-phosphate = 2-C-methyl-D-erythritol 2,4-cyclic diphosphate + CMP [RHEA:23864]
Step 5 of 6: (E)-4-hydroxy-3-methylbut-2-enyl-diphosphate synthase (flavodoxin) (EC 1.17.7.3). Genes: ispG (SAMN04489750_1944, A0A2Y8ZWG6)
  (2E)-4-hydroxy-3-methylbut-2-enyl diphosphate + oxidized [flavodoxin] + H2O + 2 H(+) = 2-C-methyl-D-erythritol 2,4-cyclic diphosphate + reduced [flavodoxin] [RHEA:43604]
Step 6 of 6: 4-hydroxy-3-methylbut-2-enyl diphosphate reductase (EC 1.17.7.4). Genes: ispH (SAMN04489750_0337, A0A2Y8ZNX1)
  dimethylallyl diphosphate + 2 oxidized [2Fe-2S]-[ferredoxin] + H2O = (2E)-4-hydroxy-3-methylbut-2-enyl diphosphate + 2 reduced [2Fe-2S]-[ferredoxin] + 2 H(+) [RHEA:24825]
  isopentenyl diphosphate + 2 oxidized [2Fe-2S]-[ferredoxin] + H2O = (2E)-4-hydroxy-3-methylbut-2-enyl diphosphate + 2 reduced [2Fe-2S]-[ferredoxin] + 2 H(+) [RHEA:24488]

Pathway: isopentenyl diphosphate biosynthesis via DXP pathway (isoprenoid biosynthesis) in Branchiibius hedensis.
